Path2Models BMID000000141074: Pyruvate metabolism
Organism: Ornithorhynchus anatinus
34 reactions and 41 genes.
The model assigns no subsystems; reactions are grouped by the KEGG pathway of their KEGG reaction, so a group may be only a fragment of its pathway. Arrows are two-way because the pipeline did not curate directions.

1. Succinate:ubiquinone oxidoreductase (MNXR35686_i), EC 1.3.5.1
   succinate(2-) + Ubiquinone ⇌ Ubiquinol + fumarate(2-)  (intracellular)
   Genes: SDHB or SDHA or SDHC
   KEGG R02164

2. (S)-malate hydro-lyase (fumarate-forming) (MNXR2338_i), EC 4.2.1.2
   H2O + fumarate(2-) ⇌ (S)-malate  (intracellular)
   Genes: FH
   KEGG R01082

3. (S)-malate:NAD+ oxidoreductase (MNXR3464_i), EC 1.1.1.299, 1.1.1.37, 1.1.1.38
   H(+) + NADH(2-) + oxaloacetate ⇌ NAD(+) + (S)-malate  (intracellular)
   Genes: MDH1 or MDH2
   KEGG R00342

4. (S)-malate:NAD+ oxidoreductase (decarboxylating) (MNXR3470_i), EC 1.1.1.38, 1.1.1.39, 1.1.1.40, 4.1.1.3
   NAD(+) + (S)-malate ⇌ NADH(2-) + CO(2) + pyruvate  (intracellular)
   Genes: ME2 or ME1
   KEGG R00214

5. pyruvate:thiamin diphosphate acetaldehydetransferase (decarboxylating) (MNXR59103_i), EC 1.2.4.1, 2.2.1.6, 4.1.1.1
   H(+) + H(+) + pyruvate + Thiamine diphosphate ⇌ CO(2) + 2-Hydroxyethyl-ThPP  (intracellular)
   Genes: PDHA1 or PDHB
   KEGG R00014

6. R03270 (MNXR59470_i), EC 1.2.4.1
   H(+) + [Dihydrolipoyllysine-residue acetyltransferase] S-acetyldihydrolipoyllysine + Thiamine diphosphate ⇌ 2-Hydroxyethyl-ThPP + Enzyme N6-(lipoyl)lysine  (intracellular)
   Genes: PDHA1 or PDHB
   KEGG R03270

7. enzyme N6-(dihydrolipoyl)lysine:NAD+ oxidoreductase (MNXR60456_i), EC 1.8.1.4
   H(+) + NADH(2-) + Enzyme N6-(lipoyl)lysine ⇌ dihydrolipoylprotein + NAD(+)  (intracellular)
   Genes: DLD or OGDHL or DLST
   KEGG R07618

8. acetyl-CoA:enzyme N6-(dihydrolipoyl)lysine S-acetyltransferase (MNXR15075_i), EC 2.3.1.12
   dihydrolipoylprotein + acetyl-CoA(4-) ⇌ CoA + [Dihydrolipoyllysine-residue acetyltransferase] S-acetyldihydrolipoyllysine  (intracellular)
   Genes: DLAT
   KEGG R02569

9. Acetaldehyde:NAD+ oxidoreductase (MNXR657_i), EC 1.17.1.4, 1.2.1.18, 1.2.1.19, 1.2.1.21, 1.2.1.22, 1.2.1.24, 1.2.1.28, 1.2.1.3, 1.2.1.31, 1.2.1.32, 1.2.1.36, 1.2.1.39, 1.2.1.41, 1.2.1.46, 1.2.1.47, 1.2.1.48, 1.2.1.5, 1.2.1.69, 1.2.1.8, 1.5.1.12
   H2O + acetaldehyde + NAD(+) ⇌ 2 H(+) + NADH(2-) + acetate  (intracellular)
   Genes: ALDH7A1 or ALDH2 or ALDH3A2 or ALDH9A1 or ALDH1B1 or LOC100077088 or ALDH1A3
   KEGG R00710

10. Acetaldehyde:NADP+ oxidoreductase (MNXR658_i), EC 1.2.1.3, 1.2.1.4, 1.2.1.5
   H2O + NADP(+) + acetaldehyde ⇌ 2 H(+) + acetate + NADPH  (intracellular)
   Genes: LOC100077088 or ALDH1A3 or ALDH7A1 or ALDH2 or ALDH3A2 or ALDH9A1 or ALDH1B1
   KEGG R00711

11. Acetyl-CoA hydrolase (MNXR429_i), EC 3.1.2.1
   H2O + acetyl-CoA(4-) ⇌ H(+) + CoA + acetate  (intracellular)
   Genes: ACOT12
   KEGG R00227

12. ATP:acetate adenylyltransferase (MNXR56306_i), EC 6.2.1.1
   H(+) + acetate + ATP ⇌ diphosphate(3-) + acetyl AMP  (intracellular)
   Genes: ACSS1
   KEGG R00316

13. acetyl adenylate:CoA acetyltransferase (MNXR56276_i), EC 6.2.1.1
   H(+) + AMP + acetyl-CoA(4-) ⇌ CoA + acetyl AMP  (intracellular)
   Genes: ACSS1
   KEGG R00236

14. Acetyl phosphate phosphohydrolase (MNXR461_i), EC 3.6.1.7
   H2O + acetyl phosphate(2-) ⇌ H(+) + acetate + phosphate  (intracellular)
   Genes: ACYP2
   KEGG R00317

15. Acetate:CoA ligase (ADP-forming) (MNXR9724_i), EC 6.2.1.13
   CoA + acetate + ATP ⇌ acetyl-CoA(4-) + ADP + phosphate  (intracellular)
   Genes: ACSS1
   KEGG R00229

16. Acetyl-CoA:acetyl-CoA C-acetyltransferase (MNXR341_i), EC 2.3.1.16, 2.3.1.9
   CoA + acetoacetyl-CoA(4-) ⇌ 2 acetyl-CoA(4-)  (intracellular)
   Genes: ACAT1 or ACAT2
   KEGG R00238

17. Acetyl-CoA:carbon-dioxide ligase (ADP-forming) (MNXR358_i), EC 6.4.1.2
   H(+) + malonyl-CoA(5-) + ADP + phosphate ⇌ acetyl-CoA(4-) + ATP + bicarbonate  (intracellular)
   Genes: ACACB or ACACA
   KEGG R00742

18. Acetyl-CoA:formate C-acetyltransferase (MNXR4175_i), EC 1.97.1.4, 2.3.1.54
   CoA + pyruvate ⇌ acetyl-CoA(4-) + formate  (intracellular)
   Genes: DLAT or DLD or PDHA1 or PDHB
   KEGG R00212

19. pyruvate:ferredoxin 2-oxidoreductase (CoA-acetylating) (MNXR56605_i), EC 1.2.7.-, 1.2.7.1
   H(+) + CO(2) + reduced ferredoxin + acetyl-CoA(4-) ⇌ CoA + oxidized ferredoxin + pyruvate  (intracellular)
   Genes: DLAT or DLD or PDHA1 or PDHB
   KEGG R01196

20. (S)-Lactate:NAD+ oxidoreductase (MNXR3215_i), EC 1.1.1.27
   H(+) + NADH(2-) + pyruvate ⇌ (S)-lactate + NAD(+)  (intracellular)
   Genes: LDHA
   KEGG R00703

21. (S)-Lactate:ferricytochrome-c 2-oxidoreductase (MNXR3190_i), EC 1.1.2.3
   2 H(+) + pyruvate + 2 ferrocytochrome c ⇌ (S)-lactate + 2 ferricytochrome c  (intracellular)
   Genes: LDHA
   KEGG R00196

22. (R)-Lactate:ferricytochrome-c 2-oxidoreductase (MNXR1397_i), EC 1.1.2.4
   2 H(+) + pyruvate + 2 ferrocytochrome c ⇌ 2 ferricytochrome c + (R)-lactate  (intracellular)
   Genes: LDHD
   KEGG R00197

23. (R)-S-Lactoylglutathione hydrolase (MNXR2772_i), EC 3.1.2.6
   H(+) + (R)-lactate + glutathione ⇌ (R)-S-lactoylglutathionate(1-) + H2O  (intracellular)
   Genes: HAGH
   KEGG R01736

24. (R)-S-Lactoylglutathione methylglyoxal-lyase (isomerizing) (MNXR3231_i), EC 4.4.1.5
   methylglyoxal + glutathione ⇌ (R)-S-lactoylglutathionate(1-)  (intracellular)
   Genes: GLO1
   KEGG R02530

25. (S)-Lactate:oxaloacetate oxidoreductase (MNXR6946_i), EC 1.1.99.7
   pyruvate + (S)-malate ⇌ (S)-lactate + oxaloacetate  (intracellular)
   Genes: LDHA
   KEGG R01447

26. GTP:oxaloacetate carboxy-lyase (adding GTP;phosphoenolpyruvate-forming) (MNXR55831_i), EC 4.1.1.32
   H(+) + oxaloacetate + GTP ⇌ CO(2) + GDP(2-) + phosphoenolpyruvate  (intracellular)
   Genes: PCK1 or PCK2 or 100092585
   KEGG R00431

27. ITP:oxaloacetate carboxy-lyase (adding ITP; phosphoenolpyruvate-forming) (MNXR57656_i), EC 4.1.1.32, 4.1.1.49
   H(+) + CO(2) + phosphoenolpyruvate + IDP ⇌ ITP(3-) + oxaloacetate  (intracellular)
   Genes: PCK1 or PCK2 or 100092585
   KEGG R00726

28. phosphate:oxaloacetate carboxy-lyase (adding phosphate;phosphoenolpyruvate-forming) (MNXR4381_i), EC 4.1.1.31
   H(+) + oxaloacetate + phosphate ⇌ CO(2) + H2O + phosphoenolpyruvate  (intracellular)
   Genes: 100092585 or PCK1 or PCK2
   KEGG R00345

29. (S)-Malate:NADP+ oxidoreductase(oxaloacetate-decarboxylating) (MNXR3471_i), EC 1.1.1.38, 1.1.1.39, 1.1.1.40, 4.1.1.3
   CO(2) + pyruvate + NADPH ⇌ NADP(+) + (S)-malate  (intracellular)
   Genes: ME1
   KEGG R00216

30. ATP:oxaloacetate carboxy-lyase (transphosphorylating;phosphoenolpyruvate-forming) (MNXR4383_i), EC 4.1.1.49
   CO(2) + ADP + phosphoenolpyruvate ⇌ ATP + oxaloacetate  (intracellular)
   Genes: PCK1 or PCK2 or 100092585
   KEGG R00341

31. ATP:pyruvate 2-O-phosphotransferase (MNXR4545_i), EC 2.7.1.40
   pyruvate + ATP ⇌ H(+) + ADP + phosphoenolpyruvate  (intracellular)
   Genes: PKM or PKM or NME7 or NME5 or NME1 or NME2
   KEGG R00200

32. NTP:pyruvate O2-phosphotransferase (MNXR15015_i), EC 2.7.1.40
   pyruvate + ribonucleoside triphosphate ⇌ ribonucleoside diphosphate + phosphoenolpyruvate  (intracellular)
   Genes: PKM or PKM
   KEGG R02320

33. ATP:pyruvate,water phosphotransferase (MNXR4414_i), EC 2.7.9.2
   H2O + pyruvate + ATP ⇌ 2 H(+) + AMP + phosphoenolpyruvate + phosphate  (intracellular)
   Genes: PKM or PKM
   KEGG R00199

34. (R)-Lactaldehyde:NAD+ oxidoreductase (MNXR646_i), EC 1.1.1.21, 1.1.1.78, 1.1.1.79
   H(+) + NADH(2-) + methylglyoxal ⇌ NAD(+) + (R)-lactaldehyde  (intracellular)
   Genes: LOC100078890
   KEGG R02527

Genes: ALDH7A1, ALDH2, ALDH3A2, ALDH9A1, ALDH1B1, LOC100077088, ALDH1A3, PDHA1, PDHB, DLAT, LDHA, PKM, NME7, NME5, NME1, NME2, DLD, OGDHL, DLST, PCK1, PCK2, 100092585, SDHB, SDHA, SDHC, FH, MDH1, MDH2, ACAT1, ACAT2, GLO1, LDHD, HAGH, ME2, ME1, ACSS1, ACOT12, ACACB, ACACA, LOC100078890, ACYP2